Transport reactions in Sus scrofa (part 5 of 18)
Subsystem of 9823 (GEMsforTrophicLevels), a genome-scale metabolic model of Sus scrofa. It holds 3934 reactions and 602 genes.

- 2-aminoadipate 6-semialdehyde [cytosol] + L-2-aminoadipate [mitochondria] <=> 2-aminoadipate 6-semialdehyde [mitochondria] + L-2-aminoadipate [cytosol]. HMR_4738, no gene assigned.
- L-2-aminoadipate [extracellular] <=> L-2-aminoadipate [cytosol]. Transport of L-2-Aminoadipate, no gene assigned.
- acetoacetate [cytosol] + H+ [cytosol] => acetoacetate [mitochondria] + H+ [mitochondria]. HMR_4977, encoded by LOC100156854. PMID 12739169, 18305372.
- acetoacetate [cytosol] <=> acetoacetate [peroxisome]. Acetoacetate Intracellular Transport Unknown Mechanism (EC 2.3.1.16), no gene assigned.
- (R)-3-hydroxybutanoate [cytosol] + H+ [cytosol] => (R)-3-hydroxybutanoate [mitochondria] + H+ [mitochondria]. HMR_5016, encoded by LOC100156854. PMID 12739169, 18305372.
- (R)-3-hydroxybutanoate [mitochondria] + H+ [inner mitochondria] => (R)-3-hydroxybutanoate [cytosol] + H+ [mitochondria]. HMR_5015, no gene assigned.
- 2-hydroxybutyrate [extracellular] + H+ [extracellular] => 2-hydroxybutyrate [cytosol] + H+ [cytosol]. HMR_8075, encoded by SLC16A7 or LOC100156854 or SLC16A3.
- hydroxide [extracellular] + THF [cytosol] <=> hydroxide [cytosol] + THF [extracellular]. HMR_7685, encoded by SLC19A1. PMID 9602167.
- hydroxide [cytosol] + thiamin-P [extracellular] <=> hydroxide [extracellular] + thiamin-P [cytosol]. HMR_7686, encoded by SLC19A1. PMID 9602167.
- 3 hydroxide [extracellular] + thiamin-PPP [cytosol] => 3 hydroxide [cytosol] + thiamin-PPP [extracellular]. HMR_7687, encoded by SLC19A1. PMID 9602167.
- 20alpha-hydroxy-4-pregnen-3-one [extracellular] + hydroxide [cytosol] <=> 20alpha-hydroxy-4-pregnen-3-one [cytosol] + hydroxide [extracellular]. Hydroxyprogesterone Transport, Antiport, encoded by SLC19A1. PMID 17687501.
- 20alpha-hydroxy-4-pregnen-3-one [cytosol] <=> 20alpha-hydroxy-4-pregnen-3-one [extracellular]. HMR_7977, no gene assigned.
- 20alpha-hydroxy-4-pregnen-3-one [extracellular] + ATP [cytosol] + H2O [cytosol] + Na+ [extracellular] => 20alpha-hydroxy-4-pregnen-3-one [cytosol] + ADP [cytosol] + H+ [cytosol] + Na+ [cytosol] + Pi [cytosol]. Hydroxyprogesterone Transport, Active, no gene assigned. PMID 14980004.
- 4-coumarate [cytosol] + hydroxide [extracellular] <=> hydroxide [cytosol] + 4-coumarate [extracellular]. Transport of Trans-4-Coumarate, Extracellular, encoded by SLC22A11. PMID 21538853, 17229912.
- hydroxide [cytosol] + 5,10-methylene-THF [extracellular] <=> 5,10-methylene-THF [cytosol] + hydroxide [extracellular]. Transport by Rfc into Extracellular Space, encoded by SLC19A1. PMID 12852262.
- 5,10-methylene-THF [cytosol] <=> 5,10-methylene-THF [mitochondria]. HMR_3950, no gene assigned.
- 5,10-methylene-THF [cytosol] + ATP [cytosol] + H2O [cytosol] => ADP [cytosol] + H+ [cytosol] + Pi [cytosol] + 5,10-methylene-THF [extracellular]. Transport by ABCa11 into Extracellular Space, encoded by ABCC1 or ABCG2A or ENSSSCG00000009495 or ENSSSCG00000009496 or ENSSSCG00000009497 or LOC100738425 or LOC100517850 or ABCC2 or ENSSSCG00000011782 or LOC100152536 or ABCC11 or ENSSSCG00000033181 or ENSSSCG00000038275. PMID 21568705.
- H+ [extracellular] + 5,10-methylene-THF [extracellular] => 5,10-methylene-THF [cytosol] + H+ [cytosol]. Transport by Pcet into Extracellular Space, encoded by SLC46A1. PMID 24653705, 23609145.
- 5,10-methylene-THF [extracellular] => 5,10-methylene-THF [cytosol]. Transport by Folr into Extracellular Space (EC 3.6.3.44), encoded by FOLR2 or FOLR3. PMID 21568705.
- H2O [cytosol] + thiamin-P [extracellular] <=> H2O [extracellular] + thiamin-P [cytosol]. Thiamine Monophosphate Transport in via Anion Antiport, encoded by SLC19A1. PMID 10542220, 14770311.
- H2O [mitochondria] + thiamin-P [cytosol] <=> H2O [cytosol] + thiamin-P [mitochondria]. Thiamine Monophosphate Transport, Mitochondrial, no gene assigned. PMID 12014993, 9755848.
- thiamin-P [extracellular] <=> thiamin-P [cytosol]. Thiamine Monophosphate Transport (Passive - Red Blood Cell), no gene assigned. PMID 21749716.
- H2O [cytosol] + THF [extracellular] <=> H2O [extracellular] + THF [cytosol]. Tetrahydrofolate Transport via Anion Antiport, encoded by SLC19A1. PMID 11375437, 14770311.
- THF [cytosol] <=> THF [mitochondria]. HMR_3952, no gene assigned.
- THF [cytosol] <=> THF [lysosome]. HMR_8134, no gene assigned.
- chloride [extracellular] + Na+ [extracellular] => chloride [cytosol] + Na+ [cytosol]. HMR_6524, encoded by SLC12A3.
- 2 chloride [extracellular] + Na+ [extracellular] + NH4+ [extracellular] => 2 chloride [cytosol] + Na+ [cytosol] + NH4+ [cytosol]. HMR_6526, encoded by SLC12A1 or SLC12A2.
- chloride [extracellular] + NH4+ [extracellular] => chloride [cytosol] + NH4+ [cytosol]. HMR_6527, encoded by SLC12A6 or SLC12A4 or SLC12A7.
- chloride [extracellular] + 2 iodide [cytosol] => chloride [cytosol] + 2 iodide [extracellular]. HMR_8671, encoded by SLC26A4.
- iodide [extracellular] + Na+ [extracellular] => iodide [cytosol] + Na+ [cytosol]. HMR 6989, encoded by SLC5A5.
- iodide [cytosol] => iodide [extracellular]. HMR_7739, encoded by SLC5A8.
- iodide [extracellular] + 2 Na+ [extracellular] => iodide [cytosol] + 2 Na+ [cytosol]. HMR_8924, encoded by SLC5A5.
- iodide [cytosol] <=> iodide [endoplasmic reticulum]. HMR_6990, no gene assigned.
- alanine [extracellular] + chloride [extracellular] + 2 Na+ [extracellular] => alanine [cytosol] + chloride [cytosol] + 2 Na+ [cytosol]. HMR_9591, encoded by SLC6A9.
- alanine [cytosol] + glycine [extracellular] <=> alanine [extracellular] + glycine [cytosol]. HMR_5458, encoded by SLC7A10 or SLC3A2 or SLC7A5. PMID 14770309, 14770310.
- alanine [extracellular] => alanine [cytosol]. HMR_5077, encoded by (SLC7A8 and SLC3A2) or SLC7A7 or SLC7A10 or SLC7A2 or SLC43A2 or SLC7A3 or SLC7A1 or SLC7A5 or SLC36A1 or SLC43A1. PMID 12930836, 16288981, 911815, 10049700, 10574970, 11389679, 11557028, 11564694, 12824232, 14574404.
- alanine [cytosol] + glutamine [extracellular] <=> alanine [extracellular] + glutamine [cytosol]. HMR_5473, encoded by SLC7A10 or SLC3A2 or SLC7A5. PMID 14770309, 14770310.
- alanine [extracellular] + Na+ [extracellular] => alanine [cytosol] + Na+ [cytosol]. HMR_5305, encoded by SLC38A2 or SLC6A15 or SLC1A5 or SLC7A2 or SLC6A19 or SLC7A3 or SLC38A4 or SLC1A4 or SLC7A1. PMID 12845534, 10823827, 11452978, 15632147.
- alanine [cytosol] + serine [extracellular] <=> alanine [extracellular] + serine [cytosol]. HMR_5474, encoded by SLC7A5. PMID 14770309, 14770310.
- alanine [extracellular] + H+ [cytosol] + 2 Na+ [extracellular] => alanine [cytosol] + H+ [extracellular] + 2 Na+ [cytosol]. HMR_5307, encoded by SLC38A3 or SLC38A5.
- alanine [cytosol] + methionine [extracellular] <=> alanine [extracellular] + methionine [cytosol]. HMR_5475, encoded by SLC7A5. PMID 14770309, 14770310.
- alanine [cytosol] + tryptophan [extracellular] <=> alanine [extracellular] + tryptophan [cytosol]. HMR_5476, encoded by SLC7A5. PMID 14770309, 14770310.
- alanine [cytosol] + phenylalanine [extracellular] <=> alanine [extracellular] + phenylalanine [cytosol]. HMR_5477, encoded by SLC7A5. PMID 14770309, 14770310.
- alanine [cytosol] + tyrosine [extracellular] <=> alanine [extracellular] + tyrosine [cytosol]. HMR_5478, encoded by SLC7A5. PMID 14770309, 14770310.
- alanine [cytosol] + cysteine [extracellular] <=> alanine [extracellular] + cysteine [cytosol]. HMR_5479, encoded by SLC7A5. PMID 14770309, 14770310.
- alanine [cytosol] + leucine [extracellular] <=> alanine [extracellular] + leucine [cytosol]. HMR_5480, encoded by SLC7A5. PMID 14770309, 14770310.
- alanine [cytosol] + proline [extracellular] <=> alanine [extracellular] + proline [cytosol]. HMR_5481, encoded by SLC7A5. PMID 14770309, 14770310.
- alanine [cytosol] + asparagine [extracellular] <=> alanine [extracellular] + asparagine [cytosol]. HMR_5482, encoded by SLC7A5. PMID 14770309, 14770310.
- alanine [cytosol] + valine [extracellular] <=> alanine [extracellular] + valine [cytosol]. HMR_5483, encoded by SLC7A5. PMID 14770309, 14770310.
- alanine [cytosol] + threonine [extracellular] <=> alanine [extracellular] + threonine [cytosol]. HMR_5484, encoded by SLC7A5. PMID 14770309, 14770310.
- alanine [cytosol] + homoserine [extracellular] <=> alanine [extracellular] + homoserine [cytosol]. HMR_5485, encoded by SLC7A5. PMID 14770309, 14770310.
- alanine [cytosol] + isoleucine [extracellular] <=> alanine [extracellular] + isoleucine [cytosol]. HMR_5486, encoded by SLC7A5. PMID 14770309, 14770310.
- alanine [extracellular] + glycine [cytosol] + Na+ [extracellular] => alanine [cytosol] + glycine [extracellular] + Na+ [cytosol]. HMR_5602, encoded by SLC7A5. PMID 14770309, 14770310.
- alanine [cytosol] + glycine [extracellular] + Na+ [extracellular] => alanine [extracellular] + glycine [cytosol] + Na+ [cytosol]. HMR_5587, encoded by SLC7A5. PMID 14770309, 14770310.
- alanine [extracellular] + glutamine [cytosol] + Na+ [extracellular] => alanine [cytosol] + glutamine [extracellular] + Na+ [cytosol]. HMR_5603, encoded by SLC1A5. PMID 14770309, 14770310.
- alanine [cytosol] + glutamine [extracellular] + Na+ [extracellular] => alanine [extracellular] + glutamine [cytosol] + Na+ [cytosol]. HMR_5618, encoded by SLC1A5. PMID 14770309, 14770310.
- alanine [extracellular] + Na+ [extracellular] + serine [cytosol] => alanine [cytosol] + Na+ [cytosol] + serine [extracellular]. HMR_5604, encoded by SLC1A5 or SLC1A4. PMID 14770309, 14770310.
- alanine [cytosol] + Na+ [extracellular] + serine [extracellular] => alanine [extracellular] + Na+ [cytosol] + serine [cytosol]. HMR_5633, encoded by SLC1A5 or SLC1A4. PMID 14770309, 14770310.
- alanine [extracellular] + methionine [cytosol] + Na+ [extracellular] => alanine [cytosol] + methionine [extracellular] + Na+ [cytosol]. HMR_5605, encoded by SLC7A5. PMID 14770309, 14770310.
- alanine [cytosol] + methionine [extracellular] + Na+ [extracellular] => alanine [extracellular] + methionine [cytosol] + Na+ [cytosol]. HMR_5648, encoded by SLC7A5. PMID 14770309, 14770310.
- alanine [extracellular] + Na+ [extracellular] + tryptophan [cytosol] => alanine [cytosol] + Na+ [cytosol] + tryptophan [extracellular]. HMR_5606, encoded by SLC7A5. PMID 14770309, 14770310.
- alanine [cytosol] + Na+ [extracellular] + tryptophan [extracellular] => alanine [extracellular] + Na+ [cytosol] + tryptophan [cytosol]. HMR_5663, encoded by SLC7A5. PMID 14770309, 14770310.
- alanine [extracellular] + Na+ [extracellular] + phenylalanine [cytosol] => alanine [cytosol] + Na+ [cytosol] + phenylalanine [extracellular]. HMR_5607, encoded by SLC7A5. PMID 14770309, 14770310.
- alanine [cytosol] + cysteine [extracellular] + Na+ [extracellular] => alanine [extracellular] + cysteine [cytosol] + Na+ [cytosol]. HMR_5708, encoded by SLC1A5 or SLC1A4. PMID 14770309, 14770310.
- alanine [extracellular] + Na+ [extracellular] + tyrosine [cytosol] => alanine [cytosol] + Na+ [cytosol] + tyrosine [extracellular]. HMR_5608, encoded by SLC7A5. PMID 14770309, 14770310.
- alanine [cytosol] + asparagine [extracellular] + Na+ [extracellular] => alanine [extracellular] + asparagine [cytosol] + Na+ [cytosol]. HMR_5753, encoded by SLC1A5. PMID 14770309, 14770310.
- alanine [extracellular] + cysteine [cytosol] + Na+ [extracellular] => alanine [cytosol] + cysteine [extracellular] + Na+ [cytosol]. HMR_5609, encoded by SLC1A5 or SLC1A4. PMID 14770309, 14770310.
- alanine [cytosol] + Na+ [extracellular] + threonine [extracellular] => alanine [extracellular] + Na+ [cytosol] + threonine [cytosol]. HMR_5783, encoded by SLC1A5 or SLC1A4. PMID 14770309, 14770310.
- alanine [extracellular] + leucine [cytosol] + Na+ [extracellular] => alanine [cytosol] + leucine [extracellular] + Na+ [cytosol]. HMR_5610, encoded by SLC7A5. PMID 14770309, 14770310.
- alanine [cytosol] + lysine [extracellular] => alanine [extracellular] + lysine [cytosol]. HMR_5908, encoded by SLC3A1 and SLC7A9. PMID 14770309, 14770310.
- alanine [extracellular] + Na+ [extracellular] + proline [cytosol] => alanine [cytosol] + Na+ [cytosol] + proline [extracellular]. HMR_5611, encoded by SLC7A5. PMID 14770309, 14770310.
- alanine [cytosol] + arginine [extracellular] => alanine [extracellular] + arginine [cytosol]. HMR_5924, encoded by SLC3A1 and SLC7A9. PMID 14770309, 14770310.
- alanine [extracellular] + asparagine [cytosol] + Na+ [extracellular] => alanine [cytosol] + asparagine [extracellular] + Na+ [cytosol]. HMR_5612, encoded by SLC1A5. PMID 14770309, 14770310.
- alanine [cytosol] + ornithine [extracellular] => alanine [extracellular] + ornithine [cytosol]. HMR_5940, encoded by SLC3A1 and SLC7A9. PMID 14770309, 14770310.
- alanine [extracellular] + Na+ [extracellular] + valine [cytosol] => alanine [cytosol] + Na+ [cytosol] + valine [extracellular]. HMR_5613, encoded by SLC7A5. PMID 14770309, 14770310.
- alanine [cytosol] + histidine [extracellular] => alanine [extracellular] + histidine [cytosol]. HMR_5956, encoded by SLC3A1 and SLC7A9. PMID 14770309, 14770310.
- alanine [extracellular] + Na+ [extracellular] + threonine [cytosol] => alanine [cytosol] + Na+ [cytosol] + threonine [extracellular]. HMR_5614, encoded by SLC1A5 or SLC1A4. PMID 14770309, 14770310.
- alanine [cytosol] + citrulline [extracellular] => alanine [extracellular] + citrulline [cytosol]. HMR_5972, encoded by SLC3A1 and SLC7A9. PMID 14770309, 14770310.
- alanine [extracellular] + homoserine [cytosol] + Na+ [extracellular] => alanine [cytosol] + homoserine [extracellular] + Na+ [cytosol]. HMR_5615, encoded by SLC7A5. PMID 14770309, 14770310.
- alanine [cytosol] => alanine [mitochondria]. HMR_5113, encoded by SFXN1. PMID 30442778.
- alanine [cytosol] <=> alanine [peroxisome]. HMR 4790, no gene assigned.
- alanine [lysosome] + H+ [lysosome] <=> alanine [cytosol] + H+ [cytosol]. L-Alanine Reversible Transport via Proton Symport, Lysosomal, encoded by SLC36A1. PMID 11390972, 11959859.
- alanine [cytosol] + cystine [extracellular] => alanine [extracellular] + cystine [cytosol]. Transport of L-Cystine in Exchange of L-Alanine by B0, +At Transporter, encoded by SLC3A1 and SLC7A9. PMID 10958334, 19184091, 18195088, 11546643.
- alanine [extracellular] + isoleucine [cytosol] + Na+ [extracellular] => alanine [cytosol] + isoleucine [extracellular] + Na+ [cytosol]. HMR_5616, encoded by SLC7A5. PMID 14770309, 14770310.
- isoleucine [cytosol] <=> isoleucine [extracellular]. HMR_5092, encoded by (SLC7A8 and SLC3A2) or SLC7A7 or SLC7A2 or SLC43A2 or SLC7A3 or SLC7A1 or SLC7A5 or SLC36A1 or SLC43A1. PMID 12930836, 16288981, 911815, 10049700, 10574970, 11389679, 11557028, 11564694, 12824232, 14574404.
- isoleucine [extracellular] + Na+ [extracellular] => isoleucine [cytosol] + Na+ [cytosol]. HMR_5316, encoded by SLC6A15 or SLC6A19. PMID 12930836, 17322374.
- glycine [cytosol] + isoleucine [extracellular] <=> glycine [extracellular] + isoleucine [cytosol]. HMR_5472, encoded by SLC7A5. PMID 14770309, 14770310.
- glycine [extracellular] => glycine [cytosol]. HMR_5076, encoded by (SLC7A8 and SLC3A2) or SLC7A7 or SLC7A10 or SLC7A2 or SLC6A18 or SLC43A2 or SLC7A3 or SLC7A1 or SLC7A5 or SLC36A1 or SLC43A1. PMID 12930836, 16288981, 911815, 10049700, 10574970, 11389679, 11557028, 11564694, 12824232, 14574404.
- glutamine [cytosol] + glycine [extracellular] <=> glutamine [extracellular] + glycine [cytosol]. HMR_5459, encoded by SLC7A5. PMID 14770309, 14770310.
- glutamine [cytosol] <=> glutamine [extracellular]. HMR_5078, encoded by (SLC7A8 and SLC3A2) or SLC7A7 or SLC7A2 or SLC43A2 or SLC7A3 or SLC7A1 or SLC7A5 or SLC36A1 or SLC43A1. PMID 12930836, 16288981, 911815, 10049700, 10574970, 11389679, 11557028, 11564694, 12824232, 14574404.
- glutamine [extracellular] + Na+ [extracellular] => glutamine [cytosol] + Na+ [cytosol]. HMR_5308, encoded by SLC38A2 or SLC6A15 or SLC1A5 or SLC6A19 or SLC38A4. PMID 12845534, 10823827, 11452978, 15632147.
- glutamine [cytosol] + serine [extracellular] <=> glutamine [extracellular] + serine [cytosol]. HMR_5487, encoded by SLC7A10 or SLC3A2 or SLC7A5. PMID 14770309, 14770310.
- glutamine [extracellular] + H+ [cytosol] + 2 Na+ [extracellular] => glutamine [cytosol] + H+ [extracellular] + 2 Na+ [cytosol]. HMR_5310, encoded by SLC38A3 or SLC38A5.
- glutamine [cytosol] + methionine [extracellular] <=> glutamine [extracellular] + methionine [cytosol]. HMR_5488, encoded by SLC7A5. PMID 14770309, 14770310.
- glutamine [cytosol] + tryptophan [extracellular] <=> glutamine [extracellular] + tryptophan [cytosol]. HMR_5489, encoded by SLC7A5. PMID 14770309, 14770310.
- glutamine [cytosol] + phenylalanine [extracellular] <=> glutamine [extracellular] + phenylalanine [cytosol]. HMR_5490, encoded by SLC7A5. PMID 14770309, 14770310.
- glutamine [cytosol] + tyrosine [extracellular] <=> glutamine [extracellular] + tyrosine [cytosol]. HMR_5491, encoded by SLC7A5. PMID 14770309, 14770310.
- cysteine [cytosol] + glutamine [extracellular] <=> cysteine [extracellular] + glutamine [cytosol]. HMR_5492, encoded by (SLC7A10 and SLC3A2) or (SLC3A2 and SLC7A5). PMID 14770309, 14770310.
- cysteine [extracellular] => cysteine [cytosol]. HMR_5084, encoded by (SLC7A8 and SLC3A2) or SLC7A7 or SLC7A10 or SLC7A2 or SLC43A2 or SLC7A3 or SLC7A1 or SLC7A5 or SLC36A1 or SLC43A1. PMID 12930836, 16288981, 911815, 10049700, 10574970, 11389679, 11557028, 11564694, 12824232, 14574404.
- cysteine [cytosol] + glycine [extracellular] <=> cysteine [extracellular] + glycine [cytosol]. HMR_5465, encoded by (SLC7A8 and SLC3A2) or SLC7A5. PMID 14770309, 14770310.
- cysteine [cytosol] + serine [extracellular] <=> cysteine [extracellular] + serine [cytosol]. HMR_5504, encoded by SLC7A5. PMID 14770309, 14770310.
- cysteine [cytosol] + methionine [extracellular] <=> cysteine [extracellular] + methionine [cytosol]. HMR_5515, encoded by SLC7A5. PMID 14770309, 14770310.
- cysteine [cytosol] + tryptophan [extracellular] <=> cysteine [extracellular] + tryptophan [cytosol]. HMR_5525, encoded by SLC7A5. PMID 14770309, 14770310.
- cysteine [cytosol] + phenylalanine [extracellular] <=> cysteine [extracellular] + phenylalanine [cytosol]. HMR_5534, encoded by ABCA1 or SLC7A5. PMID 14770309, 14770310.
- cysteine [cytosol] + tyrosine [extracellular] <=> cysteine [extracellular] + tyrosine [cytosol]. HMR_5542, encoded by SLC7A5. PMID 14770309, 14770310.
- cysteine [extracellular] + leucine [cytosol] => cysteine [cytosol] + leucine [extracellular]. HMR_5550, encoded by SLC3A1 and SLC7A9. PMID 14770309, 14770310.
- cysteine [cytosol] + proline [extracellular] <=> cysteine [extracellular] + proline [cytosol]. HMR_5551, encoded by SLC7A5. PMID 14770309, 14770310.
- asparagine [cytosol] + cysteine [extracellular] <=> asparagine [extracellular] + cysteine [cytosol]. HMR_5552, encoded by SLC7A5. PMID 14770309, 14770310.
- asparagine [extracellular] => asparagine [cytosol]. HMR_5088, encoded by (SLC7A8 and SLC3A2) or SLC7A7 or SLC7A2 or SLC43A2 or SLC7A3 or SLC7A1 or SLC7A5 or SLC36A1 or SLC43A1. PMID 12930836, 16288981, 911815, 10049700, 10574970, 11389679, 11557028, 11564694, 12824232, 14574404.
- asparagine [cytosol] + glycine [extracellular] <=> asparagine [extracellular] + glycine [cytosol]. HMR_5468, encoded by SLC7A5. PMID 14770309, 14770310.
- asparagine [extracellular] + Na+ [extracellular] => asparagine [cytosol] + Na+ [cytosol]. HMR_5311, encoded by SLC38A2 or SLC6A15 or SLC38A4. PMID 12845534, 10823827, 11452978, 15632147.
- asparagine [cytosol] + glutamine [extracellular] <=> asparagine [extracellular] + glutamine [cytosol]. HMR_5495, encoded by SLC7A5. PMID 14770309, 14770310.
- asparagine [extracellular] + H+ [cytosol] + 2 Na+ [extracellular] => asparagine [cytosol] + H+ [extracellular] + 2 Na+ [cytosol]. HMR_5313, encoded by SLC38A3 or SLC38A5.
- asparagine [cytosol] + serine [extracellular] <=> asparagine [extracellular] + serine [cytosol]. HMR_5507, encoded by SLC7A5. PMID 14770309, 14770310.
- asparagine [cytosol] + methionine [extracellular] <=> asparagine [extracellular] + methionine [cytosol]. HMR_5518, encoded by SLC7A5. PMID 14770309, 14770310.
- asparagine [cytosol] + tryptophan [extracellular] <=> asparagine [extracellular] + tryptophan [cytosol]. HMR_5528, encoded by ABCA1 or SLC7A5. PMID 14770309, 14770310.
- asparagine [cytosol] + phenylalanine [extracellular] <=> asparagine [extracellular] + phenylalanine [cytosol]. HMR_5537, encoded by ABCA1 or SLC7A5. PMID 14770309, 14770310.
- asparagine [cytosol] + tyrosine [extracellular] <=> asparagine [extracellular] + tyrosine [cytosol]. HMR_5545, encoded by SLC7A5. PMID 14770309, 14770310.
- asparagine [cytosol] + leucine [extracellular] <=> asparagine [extracellular] + leucine [cytosol]. HMR_5558, encoded by SLC7A5. PMID 14770309, 14770310.
- asparagine [cytosol] + proline [extracellular] <=> asparagine [extracellular] + proline [cytosol]. HMR_5563, encoded by SLC7A5. PMID 14770309, 14770310.
- asparagine [cytosol] + valine [extracellular] <=> asparagine [extracellular] + valine [cytosol]. HMR_5568, encoded by SLC7A5. PMID 14770309, 14770310.
- asparagine [cytosol] + threonine [extracellular] <=> asparagine [extracellular] + threonine [cytosol]. HMR_5569, encoded by SLC7A5. PMID 14770309, 14770310.
- asparagine [cytosol] + homoserine [extracellular] <=> asparagine [extracellular] + homoserine [cytosol]. HMR_5570, encoded by SLC7A5. PMID 14770309, 14770310.
- asparagine [cytosol] + isoleucine [extracellular] <=> asparagine [extracellular] + isoleucine [cytosol]. HMR_5571, encoded by SLC7A5. PMID 14770309, 14770310.
- asparagine [extracellular] + glutamine [cytosol] + Na+ [extracellular] => asparagine [cytosol] + glutamine [extracellular] + Na+ [cytosol]. HMR_5754, encoded by SLC1A5. PMID 14770309, 14770310.
- asparagine [cytosol] + glycine [extracellular] + Na+ [extracellular] => asparagine [extracellular] + glycine [cytosol] + Na+ [cytosol]. HMR_5597, encoded by SLC7A5. PMID 14770309, 14770310.
- asparagine [extracellular] + Na+ [extracellular] + serine [cytosol] => asparagine [cytosol] + Na+ [cytosol] + serine [extracellular]. HMR_5755, encoded by SLC1A5. PMID 14770309, 14770310.
- asparagine [cytosol] + glutamine [extracellular] + Na+ [extracellular] => asparagine [extracellular] + glutamine [cytosol] + Na+ [cytosol]. HMR_5627, encoded by SLC1A5. PMID 14770309, 14770310.
- asparagine [extracellular] + cysteine [cytosol] + Na+ [extracellular] => asparagine [cytosol] + cysteine [extracellular] + Na+ [cytosol]. HMR_5760, encoded by SLC1A5. PMID 14770309, 14770310.
- asparagine [cytosol] + Na+ [extracellular] + serine [extracellular] => asparagine [extracellular] + Na+ [cytosol] + serine [cytosol]. HMR_5642, encoded by SLC1A5. PMID 14770309, 14770310.
- asparagine [extracellular] + Na+ [extracellular] + threonine [cytosol] => asparagine [cytosol] + Na+ [cytosol] + threonine [extracellular]. HMR_5764, encoded by SLC1A5. PMID 14770309, 14770310.
- asparagine [cytosol] + methionine [extracellular] + Na+ [extracellular] => asparagine [extracellular] + methionine [cytosol] + Na+ [cytosol]. HMR_5657, encoded by SLC7A5. PMID 14770309, 14770310.
- asparagine [extracellular] + H+ [cytosol] + Na+ [extracellular] => asparagine [cytosol] + H+ [extracellular] + Na+ [cytosol]. HMR_6382, encoded by SLC38A2 or SLC38A5 or SLC38A4. PMID 12845534.
- asparagine [cytosol] + Na+ [extracellular] + tryptophan [extracellular] => asparagine [extracellular] + Na+ [cytosol] + tryptophan [cytosol]. HMR_5672, encoded by SLC7A5. PMID 14770309, 14770310.
- asparagine [extracellular] + chloride [extracellular] + Na+ [extracellular] => asparagine [cytosol] + chloride [cytosol] + Na+ [cytosol]. Asparagine Transport by B0At3, encoded by SLC6A18 and CLTRN.
- asparagine [cytosol] + cysteine [extracellular] + Na+ [extracellular] => asparagine [extracellular] + cysteine [cytosol] + Na+ [cytosol]. HMR_5717, encoded by SLC1A5 or SLC1A4. PMID 14770309, 14770310.
- cysteine [cytosol] + valine [extracellular] <=> cysteine [extracellular] + valine [cytosol]. HMR_5553, encoded by SLC7A5. PMID 14770309, 14770310.
- cysteine [cytosol] + threonine [extracellular] <=> cysteine [extracellular] + threonine [cytosol]. HMR_5554, encoded by SLC7A5. PMID 14770309, 14770310.
- cysteine [cytosol] + homoserine [extracellular] <=> cysteine [extracellular] + homoserine [cytosol]. HMR_5555, encoded by SLC7A5. PMID 14770309, 14770310.
- cysteine [cytosol] + isoleucine [extracellular] <=> cysteine [extracellular] + isoleucine [cytosol]. HMR_5556, encoded by SLC7A5. PMID 14770309, 14770310.
- cysteine [extracellular] + glutamine [cytosol] + Na+ [extracellular] => cysteine [cytosol] + glutamine [extracellular] + Na+ [cytosol]. HMR_5709, encoded by SLC1A5 or SLC1A4. PMID 14770309, 14770310.
- cysteine [cytosol] + glycine [extracellular] + Na+ [extracellular] => cysteine [extracellular] + glycine [cytosol] + Na+ [cytosol]. HMR_5594, encoded by SLC7A5. PMID 14770309, 14770310.
- cysteine [extracellular] + Na+ [extracellular] + serine [cytosol] => cysteine [cytosol] + Na+ [cytosol] + serine [extracellular]. HMR_5710, encoded by SLC1A5 or SLC1A4. PMID 14770309, 14770310.
- cysteine [cytosol] + glutamine [extracellular] + Na+ [extracellular] => cysteine [extracellular] + glutamine [cytosol] + Na+ [cytosol]. HMR_5624, encoded by SLC1A5. PMID 14770309, 14770310.
- cysteine [extracellular] + Na+ [extracellular] + threonine [cytosol] => cysteine [cytosol] + Na+ [cytosol] + threonine [extracellular]. HMR_5719, encoded by SLC1A5 or SLC7A11 or SLC1A4. PMID 14770309, 14770310.
- cysteine [cytosol] + Na+ [extracellular] + serine [extracellular] => cysteine [extracellular] + Na+ [cytosol] + serine [cytosol]. HMR_5639, encoded by SLC1A5 or SLC1A4. PMID 14770309, 14770310.
- cysteine [extracellular] + Na+ [extracellular] => cysteine [cytosol] + Na+ [cytosol]. HMR_6377, encoded by SLC6A15 or SLC1A5 or SLC6A19 or SLC38A4 or SLC1A4. PMID 12845534, 10823827, 11452978, 15632147.
- cysteine [cytosol] + methionine [extracellular] + Na+ [extracellular] => cysteine [extracellular] + methionine [cytosol] + Na+ [cytosol]. HMR_5654, encoded by SLC7A5. PMID 14770309, 14770310.
- chloride [extracellular] + cysteine [extracellular] + 2 Na+ [extracellular] => chloride [cytosol] + cysteine [cytosol] + 2 Na+ [cytosol]. HMR_9599, encoded by SLC6A9.
- cysteine [cytosol] + Na+ [extracellular] + tryptophan [extracellular] => cysteine [extracellular] + Na+ [cytosol] + tryptophan [cytosol]. HMR_5669, encoded by SLC7A5. PMID 14770309, 14770310.
- cysteine [extracellular] + H+ [cytosol] + Na+ [extracellular] <=> cysteine [cytosol] + H+ [extracellular] + Na+ [cytosol]. Transport of L-Cysteine with Symport of Sodium And Antiport of Proton by Snat5 Transporter, encoded by SLC38A5. PMID 12845534, 18195088.
- cysteine [cytosol] + Na+ [extracellular] + threonine [extracellular] => cysteine [extracellular] + Na+ [cytosol] + threonine [cytosol]. HMR_5790, encoded by SLC1A5 or SLC1A4. PMID 14770309, 14770310.
- chloride [extracellular] + cysteine [extracellular] + Na+ [extracellular] => chloride [cytosol] + cysteine [cytosol] + Na+ [cytosol]. Cysteine Transport by B0At3, encoded by SLC6A18 and CLTRN.
- cysteine [cytosol] + lysine [extracellular] => cysteine [extracellular] + lysine [cytosol]. HMR_5915, encoded by SLC3A1 and SLC7A9. PMID 14770309, 14770310.
- arginine [cytosol] + lysine [extracellular] <=> arginine [extracellular] + lysine [cytosol]. HMR_5578, encoded by SLC3A2 or SLC7A5. PMID 14770309, 14770310.
- arginine [extracellular] => arginine [cytosol]. HMR_5068, encoded by SLC7A2 or SLC7A3 or SLC38A4 or SLC7A1. PMID 17466261, 7718542, 10049700, 10072483, 10391915, 10574970, 11004451, 11311135, 11389679, 11557028, 11564694, 11742812, 11827462, 12117417, 12824232, 14574404, 14770310, 7690540, 9751058, 9759917, 12883891, 16288981, 1904693, 4424190, 6432599, 9868191, 15465786, 16082501.
- arginine [cytosol] + ornithine [extracellular] <=> arginine [extracellular] + ornithine [cytosol]. HMR_5582, encoded by SLC7A5. PMID 14770309, 14770310.
- arginine [cytosol] + histidine [extracellular] <=> arginine [extracellular] + histidine [cytosol]. HMR_5583, encoded by SLC7A5. PMID 14770309, 14770310.
- arginine [cytosol] + citrulline [extracellular] <=> arginine [extracellular] + citrulline [cytosol]. HMR_5584, encoded by SLC7A5. PMID 14770309, 14770310.
- arginine [extracellular] + glycine [cytosol] => arginine [cytosol] + glycine [extracellular]. HMR_5923, encoded by SLC3A1 and SLC7A9. PMID 14770309, 14770310.
- arginine [cytosol] + leucine [extracellular] + Na+ [extracellular] => arginine [extracellular] + leucine [cytosol] + Na+ [cytosol]. HMR_5873, encoded by SLC7A7 or SLC3A2. PMID 14770309, 14770310.
- arginine [extracellular] + glutamine [cytosol] => arginine [cytosol] + glutamine [extracellular]. HMR_5925, encoded by SLC3A1 and SLC7A9. PMID 14770309, 14770310.
- arginine [cytosol] + lysine [mitochondria] + H+ [inner mitochondria] => arginine [mitochondria] + H+ [mitochondria] + lysine [cytosol]. HMR_6299, encoded by ENSSSCG00000027249. PMID 14598172.
- arginine [mitochondria] + lysine [cytosol] + H+ [inner mitochondria] => arginine [cytosol] + H+ [mitochondria] + lysine [mitochondria]. HMR_6300, encoded by ENSSSCG00000027249. PMID 14598172.
- arginine [cytosol] + ornithine [mitochondria] + H+ [inner mitochondria] => arginine [mitochondria] + H+ [mitochondria] + ornithine [cytosol]. HMR_6308, encoded by SLC25A15 or ENSSSCG00000027249. PMID 14598172.
- arginine [mitochondria] + ornithine [cytosol] + H+ [inner mitochondria] => arginine [cytosol] + H+ [mitochondria] + ornithine [mitochondria]. HMR_6307, encoded by SLC25A15 or ENSSSCG00000027249. PMID 14598172.
- arginine [cytosol] + histidine [mitochondria] + H+ [inner mitochondria] => arginine [mitochondria] + H+ [mitochondria] + histidine [cytosol]. HMR_6310, encoded by ENSSSCG00000027249. PMID 14598172.
- arginine [mitochondria] + H+ [cytosol] + histidine [cytosol] => arginine [cytosol] + H+ [mitochondria] + histidine [mitochondria]. HMR_6309, encoded by ENSSSCG00000027249. PMID 14598172.
- arginine [cytosol] + citrulline [mitochondria] + H+ [inner mitochondria] => arginine [mitochondria] + citrulline [cytosol] + H+ [mitochondria]. HMR_6312, encoded by ENSSSCG00000027249. PMID 14598172.
- arginine [mitochondria] + citrulline [cytosol] + H+ [cytosol] => arginine [cytosol] + citrulline [mitochondria] + H+ [mitochondria]. HMR_6311, encoded by ENSSSCG00000027249. PMID 14598172.
- arginine [cytosol] + H+ [inner mitochondria] => arginine [mitochondria] + H+ [mitochondria]. HMR_6323, encoded by SLC25A15 or ENSSSCG00000027249. PMID 14598172, 18406340.
- arginine [mitochondria] + H+ [cytosol] => arginine [cytosol] + H+ [mitochondria]. HMR_6324, encoded by SLC25A15 or ENSSSCG00000027249. PMID 14598172, 8132483.
- arginine [cytosol] + H+ [mitochondria] <=> arginine [mitochondria] + H+ [cytosol]. Arginine Mitochondrial Transport via Ornithine Carrier (EC 4.3.2.1), encoded by SLC25A15 or ENSSSCG00000027249. PMID 14598172.
- alanine [extracellular] + arginine [cytosol] + H+ [extracellular] => alanine [cytosol] + arginine [extracellular] + H+ [cytosol]. Transport of Alanine by Y+Lat1 Or Y+Lat2 with Symporter of H, encoded by (SLC7A7 and SLC3A2) or SLC3A2. PMID 11546643, 18195088.
- arginine [extracellular] + serine [cytosol] => arginine [cytosol] + serine [extracellular]. HMR_5926, encoded by SLC3A1 and SLC7A9. PMID 14770309, 14770310.
- arginine [cytosol] + glutamine [extracellular] + H+ [extracellular] => arginine [extracellular] + glutamine [cytosol] + H+ [cytosol]. Transport of Glutamine by Y+Lat1 Or Y+Lat2 with Symporter of H, encoded by (SLC7A7 and SLC3A2) or SLC3A2. PMID 11546643, 18195088.
- arginine [extracellular] + methionine [cytosol] => arginine [cytosol] + methionine [extracellular]. HMR_5927, encoded by SLC3A1 and SLC7A9. PMID 14770309, 14770310.
- arginine [cytosol] + histidine [extracellular] + Na+ [extracellular] => arginine [extracellular] + histidine [cytosol] + Na+ [cytosol]. Transport of L-Histidine by Y+Lat1 Or Y+Lat2 Transporters, encoded by (SLC7A7 and SLC3A2) or SLC3A2. PMID 11546643, 18195088.
- arginine [extracellular] + tryptophan [cytosol] => arginine [cytosol] + tryptophan [extracellular]. HMR_5928, encoded by SLC3A1 and SLC7A9. PMID 14770309, 14770310.
- arginine [cytosol] + H+ [extracellular] + histidine [extracellular] => arginine [extracellular] + H+ [cytosol] + histidine [cytosol]. Transport of Histidine by Y+Lat1 Or Y+Lat2 with Symporter of H, encoded by (SLC7A7 and SLC3A2) or SLC3A2. PMID 11546643, 18195088.
- arginine [extracellular] + phenylalanine [cytosol] => arginine [cytosol] + phenylalanine [extracellular]. HMR_5929, encoded by SLC3A1 and SLC7A9. PMID 14770309, 14770310.
- arginine [cytosol] + H+ [extracellular] + leucine [extracellular] => arginine [extracellular] + H+ [cytosol] + leucine [cytosol]. Transport of Leucine by Y+Lat1 Or Y+Lat2 with Symporter of H, encoded by (SLC7A7 and SLC3A2) or SLC3A2. PMID 11546643, 18195088.
- arginine [extracellular] + tyrosine [cytosol] => arginine [cytosol] + tyrosine [extracellular]. HMR_5930, encoded by SLC3A1 and SLC7A9. PMID 14770309, 14770310.
- arginine [cytosol] + H+ [extracellular] + methionine [extracellular] => arginine [extracellular] + H+ [cytosol] + methionine [cytosol]. Transport of Methionine by Y+Lat1 Or Y+Lat2 with Symporter of H, encoded by (SLC7A7 and SLC3A2) or SLC3A2. PMID 11546643, 18195088.
- arginine [extracellular] + cysteine [cytosol] => arginine [cytosol] + cysteine [extracellular]. HMR_5931, encoded by SLC3A1 and SLC7A9. PMID 14770309, 14770310.
- arginine [cytosol] + H+ [extracellular] + phenylalanine [extracellular] => arginine [extracellular] + H+ [cytosol] + phenylalanine [cytosol]. Transport of Phenylalanine by Y+Lat1 Or Y+Lat2 with Symport of H, encoded by (SLC7A7 and SLC3A2) or SLC3A2. PMID 11546643, 18195088.
- arginine [extracellular] + leucine [cytosol] => arginine [cytosol] + leucine [extracellular]. HMR_5932, encoded by SLC3A1 and SLC7A9. PMID 14770309, 14770310.
- leucine [cytosol] <=> leucine [extracellular]. HMR_5085, encoded by (SLC7A8 and SLC3A2) or SLC7A7 or SLC7A2 or SLC43A2 or SLC7A3 or SLC7A1 or SLC7A5 or SLC36A1 or SLC43A1. PMID 12930836, 16288981, 911815, 10049700, 10574970, 11389679, 11557028, 11564694, 12824232, 14574404.
- leucine [extracellular] + Na+ [extracellular] => leucine [cytosol] + Na+ [cytosol]. HMR_5315, encoded by SLC38A2 or SLC6A15 or SLC7A2 or SLC6A19 or SLC3A2 or SLC7A3 or SLC38A4 or SLC7A1. PMID 12930836, 17322374.
- glycine [cytosol] + leucine [extracellular] <=> glycine [extracellular] + leucine [cytosol]. HMR_5466, encoded by SLC7A5. PMID 14770309, 14770310.
- glycine [extracellular] + Na+ [extracellular] => glycine [cytosol] + Na+ [cytosol]. HMR_5320, encoded by SLC38A2 or SLC6A19 or SLC38A4. PMID 12845534, 10823827, 11452978, 15632147.
- glycine [cytosol] + serine [extracellular] <=> glycine [extracellular] + serine [cytosol]. HMR_5460, encoded by SLC7A10 or SLC3A2 or SLC7A5. PMID 14770309, 14770310.
- glycine [cytosol] + methionine [extracellular] <=> glycine [extracellular] + methionine [cytosol]. HMR_5461, encoded by SLC7A5. PMID 14770309, 14770310.
- glycine [cytosol] + tryptophan [extracellular] <=> glycine [extracellular] + tryptophan [cytosol]. HMR_5462, encoded by SLC7A5. PMID 14770309, 14770310.
- glycine [cytosol] + phenylalanine [extracellular] <=> glycine [extracellular] + phenylalanine [cytosol]. HMR_5463, encoded by SLC7A5. PMID 14770309, 14770310.
- glycine [cytosol] + tyrosine [extracellular] <=> glycine [extracellular] + tyrosine [cytosol]. HMR_5464, encoded by SLC7A5. PMID 14770309, 14770310.
- glycine [cytosol] + proline [extracellular] <=> glycine [extracellular] + proline [cytosol]. HMR_5467, encoded by SLC7A5. PMID 14770309, 14770310.
- glycine [cytosol] + valine [extracellular] <=> glycine [extracellular] + valine [cytosol]. HMR_5469, encoded by SLC7A5. PMID 14770309, 14770310.
- glycine [cytosol] + threonine [extracellular] <=> glycine [extracellular] + threonine [cytosol]. HMR_5470, encoded by SLC7A10 or SLC3A2 or SLC7A5. PMID 14770309, 14770310.
- glycine [cytosol] + homoserine [extracellular] <=> glycine [extracellular] + homoserine [cytosol]. HMR_5471, encoded by SLC7A5. PMID 14770309, 14770310.
- glutamine [cytosol] + glycine [extracellular] + Na+ [extracellular] => glutamine [extracellular] + glycine [cytosol] + Na+ [cytosol]. HMR_5588, encoded by SLC7A5. PMID 14770309, 14770310.
- glutamine [cytosol] + leucine [extracellular] <=> glutamine [extracellular] + leucine [cytosol]. HMR_5493, encoded by SLC7A5. PMID 14770309, 14770310.
- glutamine [cytosol] + proline [extracellular] <=> glutamine [extracellular] + proline [cytosol]. HMR_5494, encoded by SLC7A5. PMID 14770309, 14770310.
- glutamine [cytosol] + valine [extracellular] <=> glutamine [extracellular] + valine [cytosol]. HMR_5496, encoded by SLC7A5. PMID 14770309, 14770310.
- glutamine [cytosol] + threonine [extracellular] <=> glutamine [extracellular] + threonine [cytosol]. HMR_5497, encoded by SLC7A10 or SLC3A2 or SLC7A5. PMID 14770309, 14770310.
- glutamine [cytosol] + homoserine [extracellular] <=> glutamine [extracellular] + homoserine [cytosol]. HMR_5498, encoded by SLC7A5. PMID 14770309, 14770310.
- glutamine [cytosol] + isoleucine [extracellular] <=> glutamine [extracellular] + isoleucine [cytosol]. HMR_5499, encoded by SLC7A5. PMID 14770309, 14770310.
- glutamine [extracellular] + glycine [cytosol] + Na+ [extracellular] => glutamine [cytosol] + glycine [extracellular] + Na+ [cytosol]. HMR_5617, encoded by SLC7A5. PMID 14770309, 14770310.
- glutamine [cytosol] + Na+ [extracellular] + serine [extracellular] => glutamine [extracellular] + Na+ [cytosol] + serine [cytosol]. HMR_5634, encoded by SLC1A5. PMID 14770309, 14770310.
- glutamine [extracellular] + Na+ [extracellular] + serine [cytosol] => glutamine [cytosol] + Na+ [cytosol] + serine [extracellular]. HMR_5619, encoded by SLC1A5. PMID 14770309, 14770310.